Organism: Halocynthiibacter styelae. Proteins placed by automatic annotation (unreviewed entries).

Sub-pathway: GMP from guanine
Step 1 of 1: hypoxanthine phosphoribosyltransferase (EC 2.4.2.8); xanthine phosphoribosyltransferase (EC 2.4.2.22). Genes: gpt (H1D41_00240, A0A8J7ID19)
  GMP + diphosphate = guanine + 5-phospho-alpha-D-ribose 1-diphosphate [RHEA:25424]
  IMP + diphosphate = hypoxanthine + 5-phospho-alpha-D-ribose 1-diphosphate [RHEA:17973]
  XMP + diphosphate = xanthine + 5-phospho-alpha-D-ribose 1-diphosphate [RHEA:10800]

Pathway: GMP biosynthesis via salvage pathway (purine metabolism) in Halocynthiibacter styelae.
